Organism: Xanthomonas graminis pv. arrhenatheri LMG 727. Proteins placed by automatic annotation (unreviewed entries).

Sub-pathway: L-alanine and anthranilate from L-kynurenine
Step 1 of 1: kynureninase (EC 3.7.1.3). Genes: kynU (XTALMG727_2545, A0A0K2ZXL3)
  3-hydroxy-L-kynurenine + H2O = 3-hydroxyanthranilate + L-alanine + H(+) [RHEA:25143]
  L-kynurenine + H2O = anthranilate + L-alanine + H(+) [RHEA:16813]

Pathway: L-kynurenine degradation (amino-acid degradation) in Xanthomonas graminis pv. arrhenatheri LMG 727.
